Organism: Oceanirhabdus W0125-5, genome GCF_027938815.1 (Clostridia); 10 of 14 orthologous groups of one pathway present.

- GlnS, Glutamyl-tRNA synthetase (COG0008; EC 6.1.1.17): OW730_RS15740 (WP_271225001.1, 550 aa), OW730_RS20990 (WP_271226001.1, 487 aa), OW730_RS23280 (WP_271226441.1, 557 aa)
  tRNA(Glu) + L-glutamate + ATP = L-glutamyl-tRNA(Glu) + AMP + diphosphate
- HemA, Glutamyl-tRNA reductase (COG0373; EC 1.2.1.70): OW730_RS06705 (WP_271228291.1, 410 aa)
  (S)-4-amino-5-oxopentanoate + tRNA(Glu) + NADP(+) = L-glutamyl-tRNA(Glu) + NADPH + H(+)
- HemL, Glutamate-1-semialdehyde aminotransferase (COG0001; EC 5.4.3.8): OW730_RS06730 (WP_271228296.1, 428 aa), OW730_RS14345 (WP_271224744.1, 418 aa)
  (S)-4-amino-5-oxopentanoate = 5-aminolevulinate
- HemB, Delta-aminolevulinic acid dehydratase (porphobilinogen synthase) (COG0113; EC 4.2.1.24): OW730_RS06725 (WP_271228295.1, 324 aa)
  2 5-aminolevulinate = porphobilinogen + 2 H2O + H(+)
- HemC, Porphobilinogen deaminase (COG0181; EC 2.5.1.61): OW730_RS06715 (WP_271228293.1, 304 aa)
  4 porphobilinogen + H2O = hydroxymethylbilane + 4 NH4(+)
- HemD, Uroporphyrinogen-III synthase (COG1587; EC 4.2.1.75): OW730_RS06720 (WP_271228294.1, 500 aa)
  hydroxymethylbilane = uroporphyrinogen III + H2O
- HemE, Uroporphyrinogen-III decarboxylase (COG0407; EC 4.1.1.37): OW730_RS19775 (WP_271225768.1, 291 aa), OW730_RS19790 (WP_271225771.1, 339 aa), OW730_RS19800 (WP_271225773.1, 358 aa), OW730_RS21555 (WP_271226111.1, 354 aa)
  uroporphyrinogen III + 4 H(+) = coproporphyrinogen III + 4 CO2
- HemN, Coproporphyrinogen III oxidase, SAM-dependent (COG0635; EC 1.3.98.3): OW730_RS06190 (WP_271228195.1, 440 aa), OW730_RS12570 (WP_271229358.1, 480 aa), OW730_RS19130 (WP_271225650.1, 379 aa)
  coproporphyrinogen III + 2 S-adenosyl-L-methionine = protoporphyrinogen IX + 2 5'-deoxyadenosine + 2 L-methionine + 2 CO2
- FldA, Protoporphyrinogen IX dehydrogenase (menaquionone) (COG0716; EC 1.3.5.3): OW730_RS13265 (WP_271229492.1, 162 aa), OW730_RS14780 (WP_271224826.1, 171 aa), OW730_RS14840 (WP_271224837.1, 61 aa), OW730_RS15940 (WP_271225041.1, 248 aa), OW730_RS21265 (WP_271226055.1, 273 aa)
  protoporphyrinogen IX + 3 a quinone = protoporphyrin IX + 3 a quinol
- CysG2, Siroheme synthase (precorrin-2 oxidase/ferrochelatase domain) (COG1648; EC 1.3.1.76): OW730_RS06710 (WP_271228292.1, 203 aa)
  precorrin-2 + NAD(+) = sirohydrochlorin + NADH + 2 H(+)
Not found in this genome: HemF (COG0408), HemY (COG1232), HemJ (COG1981), HemH (COG0276)

Pathway or system: Heme biosynthesis.
